# Integrated stress response (ISR) signaling pathway - Acinetobacter corruptisaponis
KEGG pathway acot04156
Organism: Acinetobacter corruptisaponis (Prokaryotes > Bacteria > other Gammaproteobacteria > Acinetobacter)
Derived from the reference map by orthology, which does not show that the pathway is active here.
Only part of this genome's gene assignments is listed here.
Class: Cellular Processes > Cell growth and death

[Genes]
* dnaK (QLH32_11000): molecular chaperone DnaK [K04043]
* groL (QLH32_06375): chaperonin GroEL [K04077; EC 5.6.1.7]
* htpG (QLH32_09355): molecular chaperone HtpG [K04079]
